Chlorocyclohexane and chlorobenzene degradation - Achromobacter sp. B7
KEGG pathway achb00361
Organism: Achromobacter sp. B7 (Prokaryotes > Bacteria > Betaproteobacteria > Achromobacter)
The steps and any description are KEGG's general ones. This genome's genes are matched to them by orthology.
Class: Metabolism > Xenobiotics biodegradation and metabolism

[Reactions]
  2,5-Dichloro-carboxymethylenebut-2-en-4-olide => 2,5-Dichloro-4-oxohex-2-enedioate. 2,5-Dichloro-carboxymethylenebut-2-en-4-olide + H2O <=> 2,5-Dichloro-4-oxohex-2-enedioate (R06835, EC 3.1.1.45). Catalysed by carboxymethylenebutenolidase: DVB37_07180, DVB37_21855.
  Chloroacetic acid => Glycolate. Chloroacetic acid + H2O <=> Glycolate + Hydrochloric acid (R05287, EC 3.8.1.2, 3.8.1.3). Catalysed by 2-haloacid dehalogenase: DVB37_20175; haloacetate dehalogenase: DVB37_26880.
  cis-2-Chloro-4-carboxymethylenebut-2-en-1,4-olide => 2-Chloromaleylacetate. cis-2-Chloro-4-carboxymethylenebut-2-en-1,4-olide + H2O <=> 2-Chloromaleylacetate (R05511, EC 3.1.1.45). Catalysed by carboxymethylenebutenolidase: DVB37_07180, DVB37_21855.
  trans-4-Carboxymethylenebut-2-en-4-olide => 2-Maleylacetate. trans-4-Carboxymethylenebut-2-en-4-olide + H2O <=> 2-Maleylacetate (R06838, EC 3.1.1.45). Catalysed by carboxymethylenebutenolidase: DVB37_07180, DVB37_21855.
  4-Chlorocatechol => 3-Chloro-cis,cis-muconate. 4-Chlorocatechol + Oxygen <=> 3-Chloro-cis,cis-muconate (R04258, EC 1.13.11.1). Catalysed by catechol 1,2-dioxygenase: catA (DVB37_15220).
  cis-4-Carboxymethylenebut-2-en-4-olide => 2-Maleylacetate. cis-4-Carboxymethylenebut-2-en-4-olide + H2O <=> 2-Maleylacetate (R03893, EC 3.1.1.45). Catalysed by carboxymethylenebutenolidase: DVB37_07180, DVB37_21855.
  3-Chloro-cis,cis-muconate => Protoanemonin. 3-Chloro-cis,cis-muconate <=> Protoanemonin + Hydrochloric acid + CO2 (R05390, EC 5.5.1.1). Catalysed by muconate cycloisomerase: DVB37_15225.
  Protoanemonin => cis-Acetylacrylate. Protoanemonin + H2O <=> cis-Acetylacrylate (R05510, EC 3.1.1.45). Catalysed by carboxymethylenebutenolidase: DVB37_07180, DVB37_21855.
  Tetrachlorocatechol => Tetrachloro-cis,cis-muconate. Tetrachlorocatechol + Oxygen <=> Tetrachloro-cis,cis-muconate (R09134, EC 1.13.11.1). Catalysed by catechol 1,2-dioxygenase: catA.
  2,3,5-Trichlorodienelactone => 2,3,5-Trichloromaleylacetate. 2,3,5-Trichlorodienelactone + H2O <=> 2,3,5-Trichloromaleylacetate (R09136, EC 3.1.1.45). Catalysed by carboxymethylenebutenolidase: DVB37_07180, DVB37_21855.

[Compounds on the reference map, across all species]
CO2; Succinate; Catechol; Phenol; Glycolate; Hydroquinone; 2-Hydroxymuconate semialdehyde; Benzene; 4-Chlorophenol; 2-Maleylacetate; 4-Chlorocatechol; Pentachlorophenol; 2,4-Dichlorophenol; Benzene-1,2,4-triol; 3,5-Dichlorocatechol; Tetrachlorohydroquinone; 2-Chloro-cis,cis-muconate; 3-Chloro-cis,cis-muconate; 2,4-Dichlorophenoxyacetate; 2,4-Dichloro-cis,cis-muconate; cis-1,2-Dihydrobenzene-1,2-diol; cis-4-Carboxymethylenebut-2-en-4-olide; 2-Chloro-2,5-dihydro-5-oxofuran-2-acetate; cis-2-Chloro-4-carboxymethylenebut-2-en-1,4-olide; trans-2-Chloro-4-carboxymethylenebut-2-en-1,4-olide; 3-Chlorocatechol; 6-Chlorobenzene-1,2,4-triol; 2-Chloromaleylacetate; 1,2,4-Trichlorobenzene; gamma-Pentachlorocyclohexene; 1,3,4,6-Tetrachloro-1,4-cyclohexadiene; 2,4,5-Trichloro-2,5-cyclohexadiene-1-ol; 2,5-Dichloro-2,5-cyclohexadiene-1,4-diol; 2,5-Dichlorohydroquinone; Chlorohydroquinone; 2,5-Dichlorophenol; cis,cis-4-Hydroxymuconic semialdehyde; Chloroacetic acid; beta-1,2,3,4,5,6-Hexachlorocyclohexane; delta-3,4,5,6-Tetrachlorocyclohexene; Chlorobenzene; Lindane; 4-Chlorophenoxyacetate; 5-Chloro-2-hydroxymuconic semialdehyde; Protoanemonin; cis-Acetylacrylate; 1,4-Dichlorobenzene; 3,6-Dichloro-cis-1,2-dihydroxycyclohexa-3,5-diene; 3,6-Dichlorocatechol; 2,5-Dichloro-cis,cis-muconate; 2,6-Dichlorophenol; 2,6-Dichlorohydroquinone; 2,4,6-Trichlorophenol; 2,3,6-Trichlorohydroquinone; 2,4,5-Trichlorophenoxyacetic acid; 2,4,5-Trichlorophenol; 5-Chloro-1,2,4-trihydroxybenzene; 2-Hydroxy-1,4-benzoquinone; 5,6-Dichloro-1,3-cyclohexadiene; 3,4,6-Trichlorocatechol; 3,4,6-Trichloro-cis-1,2-dihydroxycyclohexa-3,5-diene; 2,3,5-Trichloro-cis,cis-muconate; 2,5-Dichloro-carboxymethylenebut-2-en-4-olide; 2,5-Dichloro-4-oxohex-2-enedioate; 2-Chloro-3-oxoadipate; 3-Chloro-cis-1,2-dihydroxycyclohexa-3,5-diene; trans-4-Carboxymethylenebut-2-en-4-olide; 2,4-Dichloroaniline; 4-Chloroaniline; beta-2,3,4,5,6-Pentachlorocyclohexanol; beta-2,3,5,6-Tetrachloro-1,4-cyclohexanediol; 3-Chloro-2-hydroxymuconic semialdehyde; 1,2,3,4-Tetrachlorobenzene; cis-Chlorobenzene dihydrodiol; Tetrachlorocatechol; Tetrachloro-cis,cis-muconate; 2,3,5-Trichlorodienelactone; 2,3,5-Trichloromaleylacetate; 2,4-Dichloro-3-oxoadipate; Chloranil; 2,6-Dichloro-p-benzoquinone; 2,5-Dichloro-p-benzoquinone; 5-Chloro-2-hydroxy-p-benzoquinone

[Related pathways]
  Citrate cycle (TCA cycle); Benzoate degradation; Glyoxylate and dicarboxylate metabolism
